Organism: Miscanthus sinensis
Source: MapMan bin assignment (PLAZA 5.0)

Genes assigned to this bin (6):
Misin13G162300, Misin11G039600, Misin07G245600, Misin12G051000, Misin16G021200, Misin01G006700

MapMan bin: External stimuli response > pathogen > effector-triggered immunity (ETI) network > RIN4-RPM1 immune signalling > RPM1-interacting factor (RIN4)
Identifier: 26.9.2.2.2
Parent bin: External stimuli response > pathogen > effector-triggered immunity (ETI) network > RIN4-RPM1 immune signalling
